Organism: Phyllobacterium brassicacearum. Proteins placed by automatic annotation (unreviewed entries).

Sub-pathway: N-formimidoyl-L-glutamate from L-histidine
Step 1 of 3: histidine ammonia-lyase (EC 4.3.1.3). Genes: hutH (CU102_23925, A0A2P7BA62), hutH (CU102_17340, A0A2P7BMH0)
  L-histidine = trans-urocanate + NH4(+) [RHEA:21232]
Step 2 of 3: urocanate hydratase (EC 4.2.1.49). Genes: hutU (CU102_17330, A0A2P7BMF1)
  4-imidazolone-5-propanoate = trans-urocanate + H2O [RHEA:13101]
Step 3 of 3: imidazolonepropionase (EC 3.5.2.7). Genes: hutI (CU102_17345, A0A2P7BMF9)
  4-imidazolone-5-propanoate + H2O = N-formimidoyl-L-glutamate [RHEA:23660]

Pathway: L-histidine degradation into L-glutamate (amino-acid degradation) in Phyllobacterium brassicacearum.
